A KEGG organism pathway
Organism: Virgibacillus salidurans (Prokaryotes > Bacteria > Bacilli > Virgibacillus)
The steps and any description are KEGG's general ones. This genome's genes are matched to them by orthology.

Reaction sequence 1:
Step 1: 5-Phospho-alpha-D-ribose 1-diphosphate <=> 1-(5-Phospho-D-ribosyl)-ATP. 1-(5-Phospho-D-ribosyl)-ATP + Diphosphate <=> ATP + 5-Phospho-alpha-D-ribose 1-diphosphate (R01071, EC 2.4.2.17). Catalysed by ATP phosphoribosyltransferase: KFZ58_02995.
Step 2: 1-(5-Phospho-D-ribosyl)-ATP => Phosphoribosyl-AMP. 1-(5-Phospho-D-ribosyl)-ATP + H2O <=> Phosphoribosyl-AMP + Diphosphate (R04035, EC 3.6.1.31). Catalysed by phosphoribosyl-AMP cyclohydrolase / phosphoribosyl-ATP pyrophosphohydrolase: KFZ58_02965.
Step 3: Phosphoribosyl-AMP => 5-(5-Phospho-D-ribosylaminoformimino)-1-(5-phosphoribosyl)-imidazole-4-carboxamide. Phosphoribosyl-AMP + H2O <=> 5-(5-Phospho-D-ribosylaminoformimino)-1-(5-phosphoribosyl)-imidazole-4-carboxamide (R04037, EC 3.5.4.19). Catalysed by phosphoribosyl-AMP cyclohydrolase / phosphoribosyl-ATP pyrophosphohydrolase: KFZ58_02965.
Step 4: 5-(5-Phospho-D-ribosylaminoformimino)-1-(5-phosphoribosyl)-imidazole-4-carboxamide <=> N-(5'-Phospho-D-1'-ribulosylformimino)-5-amino-1-(5''-phospho-D-ribosyl)-4-imidazolecarboxamide (R04640, EC 5.3.1.16). Catalysed by phosphoribosylformimino-5-aminoimidazole carboxamide ribotide isomerase: hisA (KFZ58_02975).
Step 5: N-(5'-Phospho-D-1'-ribulosylformimino)-5-amino-1-(5''-phospho-D-ribosyl)-4-imidazolecarboxamide => D-erythro-1-(Imidazol-4-yl)glycerol 3-phosphate. N-(5'-Phospho-D-1'-ribulosylformimino)-5-amino-1-(5''-phospho-D-ribosyl)-4-imidazolecarboxamide + L-Glutamine <=> D-erythro-1-(Imidazol-4-yl)glycerol 3-phosphate + 1-(5'-Phosphoribosyl)-5-amino-4-imidazolecarboxamide + L-Glutamate (R04558, EC 4.3.2.10). Catalysed by imidazole glycerol-phosphate synthase subunit HisF: hisF (KFZ58_02970); imidazole glycerol-phosphate synthase subunit HisH: hisH (KFZ58_02980).
Step 6: D-erythro-1-(Imidazol-4-yl)glycerol 3-phosphate => 3-(Imidazol-4-yl)-2-oxopropyl phosphate. D-erythro-1-(Imidazol-4-yl)glycerol 3-phosphate <=> 3-(Imidazol-4-yl)-2-oxopropyl phosphate + H2O (R03457, EC 4.2.1.19). Catalysed by imidazoleglycerol-phosphate dehydratase: hisB (KFZ58_02985).
Step 7: 3-(Imidazol-4-yl)-2-oxopropyl phosphate <=> L-Histidinol phosphate. L-Histidinol phosphate + 2-Oxoglutarate <=> 3-(Imidazol-4-yl)-2-oxopropyl phosphate + L-Glutamate (R03243, EC 2.6.1.9). Catalysed by histidinol-phosphate aminotransferase: KFZ58_02960, hisC (KFZ58_09685).
Step 8: L-Histidinol phosphate => L-Histidinol. L-Histidinol phosphate + H2O <=> L-Histidinol + Orthophosphate (R03013, EC 3.1.3.15). Catalysed by histidinol-phosphatase (PHP family): KFZ58_03005.
Step 9: L-Histidinol => L-Histidinal. L-Histidinol + NAD+ <=> L-Histidinal + NADH + H+ (R03012, EC 1.1.1.23). Catalysed by histidinol dehydrogenase: hisD (KFZ58_02990).
Step 10: L-Histidinal => L-Histidine. L-Histidinal + H2O + NAD+ <=> L-Histidine + NADH + H+ (R01163, EC 1.1.1.23). Catalysed by histidinol dehydrogenase: hisD.

Reaction sequence 2 (genes listed for only part of it):
Step 1: L-Histidine => Urocanate. L-Histidine <=> Urocanate + Ammonia (R01168, EC 4.3.1.3). Catalysed by histidine ammonia-lyase: hutH (KFZ58_17265).
Step 2: Urocanate => 4-Imidazolone-5-propanoate. 4-Imidazolone-5-propanoate <=> Urocanate + H2O (R02914, EC 4.2.1.49). Catalysed by urocanate hydratase: hutU (KFZ58_17260).
Step 3: 4-Imidazolone-5-propanoate => N-Formimino-L-glutamate. 4-Imidazolone-5-propanoate + H2O <=> N-Formimino-L-glutamate (R02288, EC 3.5.2.7). Catalysed by imidazolonepropionase: hutI (KFZ58_17255).
Step 4: N-Formimino-L-glutamate => N-Formyl-L-glutamate. Reaction R02286. No gene is listed for this step.
Step 5: N-Formyl-L-glutamate => L-Glutamate. Reaction R00525. No gene is listed for this step.
* Alternative to steps 4-5: N-Formimino-L-glutamate => L-Glutamate. N-Formimino-L-glutamate + H2O <=> L-Glutamate + Formamide (R02285, EC 3.5.3.8). Catalysed by formiminoglutamase: hutG (KFZ58_17250).

Further reactions:
* Imidazole-4-acetaldehyde => Imidazole-4-acetate. Imidazole-4-acetaldehyde + NAD+ + H2O <=> Imidazole-4-acetate + NADH + H+ (R04065, EC 1.2.1.3). Catalysed by aldehyde dehydrogenase (NAD+): KFZ58_06045, KFZ58_10030, KFZ58_13080, KFZ58_13320.

Other genes on the map:
* KFZ58_18250: flavin monoamine oxidase family protein [K03334; EC 1.4.3.2]

Name of this pathway: Histidine metabolism - Virgibacillus salidurans
KEGG pathway vik00340
Class: Metabolism > Amino acid metabolism

Modules complete in this genome:
* Histidine biosynthesis, PRPP => histidine (M00026)
* Histidine degradation, histidine => N-formiminoglutamate => glutamate (M00045)
